A6I8E5
Organism: Rattus norvegicus (translated from human by orthology)
Modification: phosphorylation

Substrates and sites (the sources may list a subunit or partner of the modifying enzyme):
- Prkci: Thr564 [PhosphoSite]
- Sgk1: Thr256 [PhosphoSite]